Organism: Oryzias sinensis. Proteins placed by automatic annotation (unreviewed entries).

Other members. Genes: ENSOSIG00000000876.1 (A0A8C7WPS9), ENSOSIG00000004046.1 (A0A8C7WZX0), ENSOSIG00000006151.1 (A0A8C7XAN1), ENSOSIG00000006778.1 (A0A8C7XE96), ENSOSIG00000006964.1 (A0A8C7XFB3), ENSOSIG00000010178.1 (A0A8C7XUN6), ENSOSIG00000015054.1 (A0A8C7YLP3), ENSOSIG00000019853.1 (A0A8C7ZCC5), ENSOSIG00000022752.1 (A0A8C7ZUP1), ENSOSIG00000002836.1 (A0A8C8DGP3), ENSOSIG00000016679.1 (A0A8C8DV97)

Pathway: oxidative phosphorylation (energy metabolism) in Oryzias sinensis.
